DNA damage response > nonhomologous end-joining (NHEJ) repair > Ku70-Ku80 helicase complex > component KU80
Panicum hallii, MapMan bin assignment (PLAZA 5.0)

Identifier: 14.4.1.2
Parent bin: DNA damage response > nonhomologous end-joining (NHEJ) repair > Ku70-Ku80 helicase complex

Genes assigned to this bin (1):
- Pahal.9G004700
